A KEGG organism pathway
Organism: Thermosynechococcus vestitus (Prokaryotes > Bacteria > Cyanobacteriota > Thermosynechococcus)
Derived from the reference map by orthology, which does not show that the pathway is active here.

Reactions:
3-Oxopropanoate <=> beta-Alanine. L-Alanine + 3-Oxopropanoate <=> Pyruvate + beta-Alanine (R00907, EC 2.6.1.18). Catalysed by beta-alanine--pyruvate transaminase: tlr0408.
beta-Alanine => Pantothenate. ATP + (R)-Pantoate + beta-Alanine <=> AMP + Diphosphate + Pantothenate (R02473, EC 6.3.2.1). Catalysed by pantoate ligase / CMP/dCMP kinase: panC (tll2450).

The pathway described above: beta-Alanine metabolism - Thermosynechococcus vestitus
KEGG pathway tel00410
Class: Metabolism > Metabolism of other amino acids
